# Solute transport > carrier-mediated transport > MOP superfamily > lipid-linked oligosaccharide transporter (RFT)

Organism: Lonicera japonica
Source: MapMan bin assignment (PLAZA 5.0)

Genes assigned to this bin (1):
- Lj8A44G33

Identifier: 24.2.4.2
Parent bin: Solute transport > carrier-mediated transport > MOP superfamily
